A KEGG organism pathway
Organism: Danio rerio (zebrafish) (Eukaryotes > Animals > Fishes > Cypriniformes)
The steps and any description are KEGG's general ones. This genome's genes are matched to them by orthology.

[Reaction sequence 1]
(1) Acetyl-CoA <=> Acetoacetyl-CoA. 2 Acetyl-CoA <=> CoA + Acetoacetyl-CoA (R00238, EC 2.3.1.9). Catalysed by acetyl-CoA C-acetyltransferase: acat2 (30643), acat1 (445290).
(2) Acetoacetyl-CoA + Acetyl-CoA => (S)-3-Hydroxy-3-methylglutaryl-CoA. (S)-3-Hydroxy-3-methylglutaryl-CoA + CoA <=> Acetyl-CoA + H2O + Acetoacetyl-CoA (R01978, EC 2.3.3.10). Catalysed by hydroxymethylglutaryl-CoA synthase: hmgcs1 (394060).
(3) (S)-3-Hydroxy-3-methylglutaryl-CoA => (R)-Mevalonate. (R)-Mevalonate + CoA + 2 NADP+ <=> (S)-3-Hydroxy-3-methylglutaryl-CoA + 2 NADPH + 2 H+ (R02082, EC 1.1.1.34). Catalysed by hydroxymethylglutaryl-CoA reductase (NADPH): hmgcrb (541479), hmgcra (559054).
(4) (R)-Mevalonate => (R)-5-Phosphomevalonate. ATP + (R)-Mevalonate <=> ADP + (R)-5-Phosphomevalonate (R02245, EC 2.7.1.36). Catalysed by mevalonate kinase: mvk (492477).
(5) (R)-5-Phosphomevalonate => (R)-5-Diphosphomevalonate. ATP + (R)-5-Phosphomevalonate <=> ADP + (R)-5-Diphosphomevalonate (R03245, EC 2.7.4.2). Catalysed by phosphomevalonate kinase: pmvk (100003383).
(6) (R)-5-Diphosphomevalonate => Isopentenyl diphosphate. ATP + (R)-5-Diphosphomevalonate <=> ADP + Orthophosphate + Isopentenyl diphosphate + CO2 (R01121, EC 4.1.1.33). Catalysed by diphosphomevalonate decarboxylase: mvda (492781).
(7) Isopentenyl diphosphate <=> Dimethylallyl diphosphate (R01123, EC 5.3.3.2). Catalysed by isopentenyl-diphosphate Delta-isomerase: idi1 (553513).

[Reaction sequence 2]
(1) Dimethylallyl diphosphate + Isopentenyl diphosphate => Geranyl diphosphate. Dimethylallyl diphosphate + Isopentenyl diphosphate <=> Diphosphate + Geranyl diphosphate (R01658, EC 2.5.1.1). Catalysed by farnesyl diphosphate synthase: fdps (552997); geranylgeranyl diphosphate synthase, type III: ggps1 (336798).
(2) Geranyl diphosphate + Isopentenyl diphosphate => trans,trans-Farnesyl diphosphate. Geranyl diphosphate + Isopentenyl diphosphate <=> Diphosphate + trans,trans-Farnesyl diphosphate (R02003, EC 2.5.1.10). Catalysed by farnesyl diphosphate synthase: fdps; geranylgeranyl diphosphate synthase, type III: ggps1.
(3) trans,trans-Farnesyl diphosphate + Isopentenyl diphosphate => Geranylgeranyl diphosphate. trans,trans-Farnesyl diphosphate + Isopentenyl diphosphate <=> Diphosphate + Geranylgeranyl diphosphate (R02061, EC 2.5.1.29). Catalysed by geranylgeranyl diphosphate synthase, type III: ggps1.

[Further reactions]
- trans,trans-Farnesyl diphosphate => ditrans,polycis-Polyprenyl diphosphate. trans,trans-Farnesyl diphosphate + n Isopentenyl diphosphate <=> ditrans,polycis-Polyprenyl diphosphate + n Diphosphate (R05556, EC 2.5.1.87). Catalysed by ditrans,polycis-polyprenyl diphosphate synthase: dhdds (406468); dehydrodolichyl diphosphate syntase complex subunit NUS1: nus1 (436629).
- trans,trans-Farnesyl diphosphate => all-trans-Decaprenyl diphosphate. trans,trans-Farnesyl diphosphate + 7 Isopentenyl diphosphate <=> all-trans-Decaprenyl diphosphate + 7 Diphosphate (R09249, EC 2.5.1.91). Catalysed by decaprenyl-diphosphate synthase subunit 1: pdss1 (550349); decaprenyl-diphosphate synthase subunit 2: pdss2 (436624).
- trans,trans-Farnesyl diphosphate => S-Farnesyl protein. trans,trans-Farnesyl diphosphate + Protein-cysteine <=> S-Farnesyl protein + Diphosphate (R09844, EC 2.5.1.58). Catalysed by protein farnesyltransferase subunit beta: fntb (323500); protein farnesyltransferase/geranylgeranyltransferase type-1 subunit alpha: fnta (555882).
- S-Farnesyl protein => Protein C-terminal S-farnesyl-L-cysteine. S-Farnesyl protein + H2O <=> Protein C-terminal S-farnesyl-L-cysteine + Peptide (R09845, EC 3.4.24.84). Catalysed by STE24 endopeptidase: zmpste24 (334380); intramembrane prenyl-peptidase: rce1a (557720), rce1b (566908).
- Protein C-terminal S-farnesyl-L-cysteine => Protein C-terminal S-farnesyl-L-cysteine methyl ester. S-Adenosyl-L-methionine + Protein C-terminal S-farnesyl-L-cysteine <=> S-Adenosyl-L-homocysteine + Protein C-terminal S-farnesyl-L-cysteine methyl ester (R04496, EC 2.1.1.100). Catalysed by protein-S-isoprenylcysteine O-methyltransferase: icmt (550281).
- Farnesylcysteine => 2-trans,6-trans-Farnesal. Farnesylcysteine + Oxygen + H2O <=> 2-trans,6-trans-Farnesal + L-Cysteine + Hydrogen peroxide (R09562, EC 1.8.3.5, 1.8.3.6). Catalysed by prenylcysteine oxidase / farnesylcysteine lyase: pcyox1 (550289).

[Compounds on the reference map, across all species]
Pyruvate; Acetyl-CoA; D-Glyceraldehyde 3-phosphate; Isopentenyl diphosphate; Dimethylallyl diphosphate; Acetoacetyl-CoA; Geranyl diphosphate; Geranylgeranyl diphosphate; (S)-3-Hydroxy-3-methylglutaryl-CoA; (R)-Mevalonate; trans,trans-Farnesyl diphosphate; (R)-5-Phosphomevalonate; (2E,6E)-Farnesol; (R)-5-Diphosphomevalonate; all-trans-Hexaprenyl diphosphate; cis-1,4-Polyisoprene; 2-trans,6-trans-Farnesal; all-trans-Nonaprenyl diphosphate; all-trans-Octaprenyl diphosphate; all-trans-Heptaprenyl diphosphate; Protein C-terminal S-farnesyl-L-cysteine; di-trans,poly-cis-Undecaprenyl diphosphate; Protein C-terminal S-farnesyl-L-cysteine methyl ester; Phytyl diphosphate; ditrans,polycis-Polyprenyl diphosphate; Polyprenol; 2-C-Methyl-D-erythritol 4-phosphate; 4-(Cytidine 5'-diphospho)-2-C-methyl-D-erythritol; 2-Phospho-4-(cytidine 5'-diphospho)-2-C-methyl-D-erythritol; 1-Deoxy-D-xylulose 5-phosphate; 2-C-Methyl-D-erythritol 2,4-cyclodiphosphate; 1-Hydroxy-2-methyl-2-butenyl 4-diphosphate; Isoprene; 2-cis,6-trans-Farnesyl diphosphate; all-trans-Decaprenyl diphosphate; trans,octacis-Decaprenyl diphosphate; Farnesylcysteine; 2-cis,6-cis-Farnesyl diphosphate; tritrans,heptacis-Undecaprenyl diphosphate; trans,polycis-Polyprenyl diphosphate; S-Farnesyl protein; trans,trans-Farnesyl phosphate; Isopentenyl phosphate; (R)-Mevalonate 3-phosphate; (R)-Mevalonate 3,5-bisphosphate; trans-Anhydromevalonate 5-phosphate

Name of this pathway: Terpenoid backbone biosynthesis - Danio rerio (zebrafish)
KEGG pathway dre00900
Class: Metabolism > Metabolism of terpenoids and polyketides

Terpenoids, also known as isoprenoids, are a large class of natural products consisting of isoprene (C5) units. There are two biosynthetic pathways, the mevalonate pathway and the non-mevalonate pathway or the MEP/DOXP pathway, for the terpenoid building blocks: isopentenyl diphosphate (IPP) and dimethylallyl diphosphate (DMAPP). The action of prenyltransferases then generates higher-order building blocks: geranyl diphosphate (GPP), farsenyl diphosphate (FPP), and geranylgeranyl diphosphate (GGPP), which are the precursors of monoterpenoids (C10), sesquiterpenoids (C15), and diterpenoids (C20), respectively. Condensation of these building blocks gives rise to the precursors of sterols (C30) and carotenoids (C40). The MEP/DOXP pathway is absent in higher animals and fungi, but in green plants the MEP/DOXP and mevalonate pathways co-exist in separate cellular compartments. The MEP/DOXP pathway, operating in the plastids, is responsible for the formation of essential oil monoterpenes and linalyl acetate, some sesquiterpenes, diterpenes, and carotenoids and phytol. The mevalonate pathway, operating in the cytosol, gives rise to triterpenes, sterols, and most sesquiterpenes.

[Modules complete in this genome]
- C10-C20 isoprenoid biosynthesis, non-plant eukaryotes (M00367)
- C5 isoprenoid biosynthesis, mevalonate pathway (M00095)

[Related pathways]
- Glycolysis / Gluconeogenesis; Steroid biosynthesis; Ubiquinone and other terpenoid-quinone biosynthesis; Cysteine and methionine metabolism; N-Glycan biosynthesis

[References]
- Lange BM and Ghassemian M. Genome organization in Arabidopsis thaliana: a survey for genes involved in isoprenoid and chlorophyll metabolism. Plant Mol Biol 51:925-48 (2003) doi:10.1023/A:1023005504702
- Saiki R et al. Characterization of solanesyl and decaprenyl diphosphate synthases in mice and humans. FEBS J 272:5606-22 (2005) doi:10.1111/j.1742-4658.2005.04956.x
- Sato M et al. The yeast RER2 gene, identified by endoplasmic reticulum protein localization mutations, encodes cis-prenyltransferase, a key enzyme in dolichol synthesis. Mol Cell Biol 19:471-83 (1999) PMID:9858571
- Vannice JC et al. Identification in Haloferax volcanii of phosphomevalonate decarboxylase and isopentenyl phosphate kinase as catalysts of the terminal enzyme reactions in an  archaeal alternate mevalonate pathway. J Bacteriol 196:1055-63 (2014) doi:10.1128/JB.01230-13
